# RNA biosynthesis > transcriptional regulation > Homeobox  transcription factor superfamily > transcription factor (KNOX)

Organism: Secale cereale
Source: MapMan bin assignment (PLAZA 5.0)

Genes assigned to this bin (12):
GWHGASIY031375, GWHGASIY018028, GWHGASIY031376, GWHGASIY033875, GWHGASIY000771, GWHGASIY030007, GWHGASIY008340, GWHGASIY000764, GWHGASIY028487, GWHGASIY014821, GWHGASIY018033, GWHGASIY018494

Identifier: 15.5.3.4
Parent bin: RNA biosynthesis > transcriptional regulation > Homeobox  transcription factor superfamily
